D-ribose degradation in Komagataella pastoris

Class: Carbohydrate metabolism. Proteins placed by automatic annotation (unreviewed entries).

Sub-pathway: D-ribose 5-phosphate from beta-D-ribopyranose
Step 2 of 2: ribokinase (EC 2.7.1.15). Genes: RBK1 (ATY40_BA7500642, A0A1B2J6A6)
  D-ribose + ATP = D-ribose 5-phosphate + ADP + H(+) [RHEA:13697]
